Organism: Penicillium solitum. Proteins placed by automatic annotation (unreviewed entries).

Member: molybdopterin synthase sulfurtransferase (EC 2.8.1.11); molybdopterin-synthase adenylyltransferase (EC 2.7.7.80). Genes: uba4 (PENSOL_c020G08002, A0A1V6R1W3)
  [molybdopterin-synthase sulfur-carrier protein]-C-terminal Gly-Gly-AMP + S-sulfanyl-L-cysteinyl-[cysteine desulfurase] + AH2 = [molybdopterin-synthase sulfur-carrier protein]-C-terminal-Gly-aminoethanethioate + L-cysteinyl-[cysteine desulfurase] + A + AMP + 2 H(+) [RHEA:48612]
  [molybdopterin-synthase sulfur-carrier protein]-C-terminal Gly-Gly + ATP + H(+) = [molybdopterin-synthase sulfur-carrier protein]-C-terminal Gly-Gly-AMP + diphosphate [RHEA:43616]
Member: tRNA carboxymethyluridine synthase (EC 2.3.1.311). Genes: PENSOL_c011G11752 (A0A1V6R942)
  uridine(34) in tRNA + acetyl-CoA + S-adenosyl-L-methionine + H2O = 5-(carboxymethyl)uridine(34) in tRNA + 5'-deoxyadenosine + L-methionine + CoA + 2 H(+) [RHEA:61020]
Other members. Genes: PENSOL_c072G08680 (A0A1V6QGX3), URM1 (PENSOL_c072G11848, A0A1V6QHR1), PENSOL_c061G11833 (A0A1V6QLN1), PENSOL_c022G06324 (A0A1V6R107), NCS2 (PENSOL_c017G00890, A0A1V6R3X9), PENSOL_c014G10545 (A0A1V6R6P7), PENSOL_c009G06346 (A0A1V6RAH7), NCS6 (PENSOL_c002G01151, A0A1V6RKM0)

Pathway: 5-methoxycarbonylmethyl-2-thiouridine-tRNA biosynthesis (trna modification) in Penicillium solitum.
